Pathway: Nucleotide excision repair - Streptomyces carpaticus SCPM-O-B-9993
KEGG pathway scaf03420
Organism: Streptomyces carpaticus SCPM-O-B-9993 (Prokaryotes > Bacteria > Actinomycetota > Kitasatosporales)
Projected from a reference pathway through KEGG orthologs, so not all of it need apply to this organism.
Only part of this genome's gene assignments is listed here.
Class: Genetic Information Processing > Replication and repair

Nucleotide excision repair (NER) is a mechanism to recognize and repair bulky DNA damage caused by compounds, environmental carcinogens, and exposure to UV-light. In humans hereditary defects in the NER pathway are linked to at least three diseases: xeroderma pigmentosum (XP), Cockayne syndrome (CS), and trichothiodystrophy (TTD). The repair of damaged DNA involves at least 30 polypeptides within two different sub-pathways of NER known as transcription-coupled repair (TCR-NER) and global genome repair (GGR-NER). TCR refers to the expedited repair of lesions located in the actively transcribed strand of genes by RNA polymerase II (RNAP II). In GGR-NER the first step of damage recognition involves XPC-hHR23B complex together with XPE complex (in prokaryotes, uvrAB complex). The following steps of GGR-NER and TCR-NER are similar.

Genes:
uvrB (N0X72_05635): excinuclease ABC subunit B [K03702]
